Starch and sucrose metabolism in Gordonia neofelifaecis NRRL B 59395
Subsystem of EMBL GEMs Gordonia neofelifaecis NRRL B 59395, a genome-scale metabolic model of Gordonia neofelifaecis NRRL B 59395. It holds 3 reactions and 3 genes.
The model file names no subsystems; reactions are grouped by the subsystem or pathway that their identifiers have in BiGG, VMH, KEGG or MetaCyc, so a group may be only a fragment of its pathway.

- H2O + Cellobiose => 2 D-Glucose in the cytosol. Beta-glucosidase (EC 3.2.1.74), encoded by WP_050792783.1.
- H2O + Maltose => 2 D-Glucose in the cytosol. Alpha glucosidase (EC 3.2.1.20), encoded by WP_009678782.1.
- Maltose + Phosphate => D-Glucose + Beta D Glucose 1 phosphate in the cytosol. Maltose phosphorylase (EC 2.4.1.8), encoded by WP_040518377.1.